EMBL GEMs Planobispora rosea ATCC 53733: Cofactor and Prosthetic Group Biosynthesis
Organism: Planobispora rosea ATCC 53733
133 reactions and 133 genes.
The model file names no subsystems; reactions are grouped by the subsystem or pathway that their identifiers have in BiGG, VMH, KEGG or MetaCyc, so a group may be only a fragment of its pathway.

1. 4-amino-4-deoxychorismate synthase, EC 2.6.1.85
   Chorismate + L-Glutamine → 4-amino-4-deoxychorismate + L-Glutamate  (cytosol)
   Genes: WP_068920482.1 and WP_068924317.1

2. 4-aminobenzoate synthase, EC 4.1.3.38
   4-amino-4-deoxychorismate → 4-Aminobenzoate + H+ + Pyruvate  (cytosol)
   Genes: WP_068924215.1

3. Dihydropteroate synthase, EC 2.5.1.15
   4-Aminobenzoate + 6-hydroxymethyl-dihydropterin pyrophosphate → Dihydropteroate + Diphosphate  (cytosol)
   Genes: WP_068923053.1 or WP_068928101.1

4. Dihydrofolate synthase, EC 6.3.2.17
   ATP + Dihydropteroate + L-Glutamate → ADP + 7,8-Dihydrofolate + H+ + Phosphate  (cytosol)
   Genes: WP_068925724.1

5. Dihydrofolate reductase, EC 1.5.1.3
   7,8-Dihydrofolate + H+ + NADPH ⇌ NADP+ + 5,6,7,8-Tetrahydrofolate  (cytosol)
   Genes: WP_068924271.1

6. 1-deoxy-D-xylulose 5-phosphate synthase, EC 2.2.1.7
   Glyceraldehyde 3-phosphate + H+ + Pyruvate → CO2 + 1-deoxy-D-xylulose 5-phosphate  (cytosol)
   Genes: WP_068924901.1

7. 1-deoxy-D-xylulose reductoisomerase, EC 1.1.1.267
   1-deoxy-D-xylulose 5-phosphate + H+ + NADPH → 2-C-methyl-D-erythritol 4-phosphate + NADP+  (cytosol)
   Genes: WP_068921859.1

8. 2-C-methyl-D-erythritol 4-phosphate cytidylyltransferase, EC 2.7.7.60
   2-C-methyl-D-erythritol 4-phosphate + CTP + H+ → 4-(cytidine 5'-diphospho)-2-C-methyl-D-erythritol + Diphosphate  (cytosol)
   Genes: WP_084779577.1

9. 4-(cytidine 5'-diphospho)-2-C-methyl-D-erythritol kinase, EC 2.7.1.148
   4-(cytidine 5'-diphospho)-2-C-methyl-D-erythritol + ATP → 2-phospho-4-(cytidine 5'-diphospho)-2-C-methyl-D-erythritol + ADP + H+  (cytosol)
   Genes: WP_068927319.1

10. 2-C-methyl-D-erythritol 2,4-cyclodiphosphate synthase, EC 4.6.1.12
   2-phospho-4-(cytidine 5'-diphospho)-2-C-methyl-D-erythritol → 2-C-methyl-D-erythritol 2,4-cyclodiphosphate + CMP  (cytosol)
   Genes: WP_068921075.1

11. 2C-methyl-D-erythritol 2,4 cyclodiphosphate dehydratase
   2-C-methyl-D-erythritol 2,4-cyclodiphosphate + NADH → 1-hydroxy-2-methyl-2-(E)-butenyl 4-diphosphate + H2O + NAD+  (cytosol)
   Genes: WP_068921860.1

12. 1-hydroxy-2-methyl-2-(E)-butenyl 4-diphosphate reductase (dmpp), EC 1.17.1.2
   H+ + 1-hydroxy-2-methyl-2-(E)-butenyl 4-diphosphate + NADH → Dimethylallyl diphosphate + H2O + NAD+  (cytosol)
   Genes: WP_068922783.1 or WP_068927114.1

13. Dimethylallyltranstransferase, EC 2.5.1.1
   Dimethylallyl diphosphate + Isopentenyl diphosphate → Geranyl diphosphate + Diphosphate  (cytosol)
   Genes: WP_068920784.1 or WP_068922633.1 or WP_084780161.1

14. Geranyltranstransferase, EC 2.5.1.10
   Geranyl diphosphate + Isopentenyl diphosphate → Farnesyl diphosphate + Diphosphate  (cytosol)
   Genes: WP_068920784.1 or WP_068923676.1 or WP_068927178.1

15. Octaprenyl pyrophosphate synthase, EC 2.5.1.90
   Farnesyl diphosphate + 5 Isopentenyl diphosphate → All-trans-Octaprenyl diphosphate + 5 Diphosphate  (cytosol)
   Genes: WP_068920784.1 or WP_068926724.1

16. 1,4-dihydroxy-2-naphthoate octaprenyltransferase
   1,4-Dihydroxy-2-naphthoate + All-trans-Octaprenyl diphosphate → 2-Demethylmenaquinone 8 + CO2 + H+ + Diphosphate  (cytosol)
   Genes: WP_068921968.1

17. S-adenosylmethione:2-demethylmenaquinone methyltransferase
   2-Demethylmenaquinone 8 + S-Adenosyl-L-methionine → S-Adenosyl-L-homocysteine + H+ + Menaquinone 8  (cytosol)
   Genes: WP_068925159.1 or WP_068927049.1

18. Isopentenyl-diphosphate D-isomerase, EC 5.3.3.2
   Isopentenyl diphosphate ⇌ Dimethylallyl diphosphate  (cytosol)
   Genes: WP_068928245.1

19. 1-hydroxy-2-methyl-2-(E)-butenyl 4-diphosphate reductase (ipdp), EC 1.17.1.2
   H+ + 1-hydroxy-2-methyl-2-(E)-butenyl 4-diphosphate + NADH → H2O + Isopentenyl diphosphate + NAD+  (cytosol)
   Genes: WP_068922783.1 or WP_068927114.1

20. Pyridoxine 5'-phosphate synthase
   1-deoxy-D-xylulose 5-phosphate + NAD+ + O-Phospho-4-hydroxy-L-threonine → CO2 + H+ + 2 H2O + NADH + Pyridoxine 5'-phosphate + Phosphate  (cytosol)

21. Pyridoxine 5'-phosphate oxidase, EC 1.4.3.5
   O2 + Pyridoxine 5'-phosphate → Hydrogen peroxide + Pyridoxal 5'-phosphate  (cytosol)
   Genes: WP_084779537.1

22. D-alanine transaminase
   D-Alanine + Pyridoxal 5'-phosphate → Pyridoxamine 5'-phosphate + Pyruvate  (cytosol)
   Genes: WP_068925733.1

23. Hypothetical enyme, EC 3.1.3.74
   H2O + Pyridoxamine 5'-phosphate → Phosphate + Pyridoxamine  (cytosol)
   Genes: WP_068928681.1

24. Pyridoxamine 5'-phosphate oxidase, EC 1.4.3.5
   H2O + O2 + Pyridoxamine 5'-phosphate → Hydrogen peroxide + Ammonium + Pyridoxal 5'-phosphate  (cytosol)
   Genes: WP_084779537.1

25. Alanine transaminase
   L-Alanine + Pyridoxal 5'-phosphate → Pyridoxamine 5'-phosphate + Pyruvate  (cytosol)
   Genes: WP_068925733.1

26. Pyridoxal 5-phosphate phosphatase, EC 3.1.3.74
   H2O + Pyridoxal 5'-phosphate → Phosphate + Pyridoxal  (cytosol)
   Genes: WP_068920511.1 or WP_068928681.1

27. Pyridoxal kinase, EC 2.7.1.35
   ATP + Pyridoxal → ADP + H+ + Pyridoxal 5'-phosphate  (cytosol)

28. Pyridoxine 5-phosphate phosphatase, EC 3.1.3.74
   H2O + Pyridoxine 5'-phosphate → Phosphate + Pyridoxine  (cytosol)
   Genes: WP_068920511.1 or WP_068928681.1

29. Thiazole phosphate synthesis
   ATP + L-Cysteine + 1-deoxy-D-xylulose 5-phosphate + L-Tyrosine → 4-Methyl-5-(2-phosphoethyl)-thiazole + L-Alanine + AMP + CO2 + H+ + H2O + Diphosphate + 4-Hydroxy-benzyl alcohol  (cytosol)
   Genes: WP_084780939.1 or WP_084780941.1 or (WP_068922599.1 and WP_068926901.1)

30. Thiamine-phosphate diphosphorylase, EC 2.5.1.3
   2-Methyl-4-amino-5-hydroxymethylpyrimidine diphosphate + 4-Methyl-5-(2-phosphoethyl)-thiazole + H+ → Diphosphate + Thiamin monophosphate  (cytosol)
   Genes: WP_068926500.1 or WP_084779903.1

31. Thiamine-phosphate kinase, EC 2.7.4.16
   ATP + Thiamin monophosphate → ADP + Thiamine diphosphate  (cytosol)
   Genes: WP_068926504.1

32. 2-oxoglutarate decarboxylase, EC 4.1.1.71
   2-Oxoglutarate + H+ + Thiamine diphosphate → CO2 + Succinate semialdehyde-thiamin diphosphate anion  (cytosol)
   Genes: WP_068923492.1

33. 2-succinyl-6-hydroxy-2,4-cyclohexadiene 1-carboxylate synthase
   Isochorismate + Succinate semialdehyde-thiamin diphosphate anion → 2-Succinyl-6-hydroxy-2,4-cyclohexadiene-1-carboxylate + Pyruvate + Thiamine diphosphate  (cytosol)
   Genes: WP_068923492.1

34. O-succinylbenzoate-CoA synthase, EC 4.2.1.113
   2-Succinyl-6-hydroxy-2,4-cyclohexadiene-1-carboxylate → H2O + O-Succinylbenzoate  (cytosol)
   Genes: WP_068923398.1 or WP_068928792.1

35. O-succinylbenzoate-CoA ligase, EC 6.2.1.26
   ATP + CoA + O-Succinylbenzoate → AMP + Diphosphate + O-Succinylbenzoyl-CoA  (cytosol)
   Genes: WP_068923229.1 or WP_084780084.1

36. Naphthoate synthase, EC 4.1.3.36
   O-Succinylbenzoyl-CoA → CoA + 1,4-Dihydroxy-2-naphthoate  (cytosol)
   Genes: WP_068928044.1

37. Thiamin pyrophosphatase, EC 3.6.1.15
   H2O + Thiamine diphosphate → H+ + Phosphate + Thiamin monophosphate  (cytosol)
   Genes: WP_084780548.1

38. Acidphosphatase, EC 3.1.3.2
   2 H2O + Thiamine diphosphate → H+ + 2 Phosphate + Thiamin  (cytosol)
   Genes: WP_068921474.1

39. Gamma-glutamylcysteine synthetase, EC 6.3.2.2
   ATP + L-Cysteine + L-Glutamate → ADP + Gamma-L-Glutamyl-L-cysteine + H+ + Phosphate  (cytosol)
   Genes: WP_068923321.1

40. Glutathione synthetase, EC 6.3.2.3
   ATP + Gamma-L-Glutamyl-L-cysteine + Glycine → ADP + Reduced glutathione + H+ + Phosphate  (cytosol)

41. Formaldehyde glutathione ligase (spontaneous), EC 4.4.1.22
   Formaldehyde + Reduced glutathione ⇌ Hydroxymethylglutathione  (cytosol)
   Genes: none (spontaneous)

42. Formaldehyde dehydrogenase, EC 1.1.1, 1.1.1.284
   Hydroxymethylglutathione + NAD+ ⇌ S-Formylglutathione + H+ + NADH  (cytosol)
   Genes: WP_068921875.1

43. S-Formylglutathione hydralase, EC 3.1.2.12
   S-Formylglutathione + H2O → Formate + Reduced glutathione + H+  (cytosol)
   Genes: WP_068924413.1 or WP_084779997.1

44. Glutathione oxidoreductase, EC 1.8.1.7
   Oxidized glutathione + H+ + NADPH ⇌ 2 Reduced glutathione + NADP+  (cytosol)
   Genes: WP_084780578.1

45. Glutamyl-tRNA synthetase, EC 6.1.1.24
   ATP + L-Glutamate + TRNA (Glu) → AMP + L-Glutamyl-tRNA(Glu) + Diphosphate  (cytosol)
   Genes: WP_084780660.1

46. Glutamyl-tRNA reductase, EC 1.2.1.70
   L-Glutamyl-tRNA(Glu) + H+ + NADPH → L-Glutamate 1-semialdehyde + NADP+ + TRNA (Glu)  (cytosol)
   Genes: WP_068920754.1

47. Glutamate-1-semialdehyde aminotransferase, EC 5.4.3.8
   L-Glutamate 1-semialdehyde ⇌ 5-Amino-4-oxopentanoate  (cytosol)
   Genes: WP_068923795.1 or WP_068924007.1 or WP_084779493.1

48. Porphobilinogen synthase, EC 4.2.1.24
   2 5-Amino-4-oxopentanoate → H+ + 2 H2O + Porphobilinogen  (cytosol)
   Genes: WP_068920757.1

49. Hydroxymethylbilane synthase, EC 4.3.1.8
   H2O + 4 Porphobilinogen → Hydroxymethylbilane + 4 Ammonium  (cytosol)
   Genes: WP_084780858.1

50. Uroporphyrinogen-III synthase, EC 4.2.1.75
   Hydroxymethylbilane → H2O + Uroporphyrinogen III  (cytosol)
   Genes: WP_068920756.1 or WP_084780222.1

51. Uroporphyrinogen methyltransferase, EC 2.1.1.107
   2 S-Adenosyl-L-methionine + Uroporphyrinogen III → 2 S-Adenosyl-L-homocysteine + Dihydrosirohydrochlorin + H+  (cytosol)
   Genes: WP_068925823.1

52. Sirohydrochlorin dehydrogenase (NAD), EC 1.3.1.76
   Dihydrosirohydrochlorin + NAD+ → H+ + NADH + Sirohydrochlorin  (cytosol)
   Genes: WP_068925823.1

53. Sirohydrochlorin ferrochelatase, EC 4.99.1.4
   Fe2+ + Sirohydrochlorin → 3 H+ + Siroheme  (cytosol)
   Genes: WP_068925823.1

54. SHCHD3
   Dihydrosirohydrochlorin + NAD+ → H+ + NADH + Sirohydrochlorin 2  (cytosol)
   Genes: WP_068925823.1

55. Uroporphyrinogen decarboxylase (uroporphyrinogen III), EC 4.1.1.37
   4 H+ + Uroporphyrinogen III → 4 CO2 + Coproporphyrinogen III  (cytosol)
   Genes: WP_084780406.1

56. Coproporphyrinogen oxidase (O2 required), EC 1.3.3.3
   Coproporphyrinogen III + 2 H+ + O2 → 2 CO2 + 2 H2O + Protoporphyrinogen IX  (cytosol)
   Genes: WP_068922064.1 or WP_084780869.1

57. Protoporphyrinogen oxidase (aerobic), EC 1.3.3.4
   1.5 O2 + Protoporphyrinogen IX → 3 H2O + Protoporphyrin  (cytosol)
   Genes: WP_068923302.1 or WP_068924851.1

58. Ferrochelatase, EC 4.99.1.1
   Fe2+ + Protoporphyrin → 2 H+ + Protoheme  (cytosol)
   Genes: WP_068925106.1

59. O-Phospho-4-hydroxy-L-threonine:2-oxoglutarate aminotransferase, EC 2.6.1.52
   L-Glutamate + 2-Oxo-3-hydroxy-4-phosphobutanoate ⇌ 2-Oxoglutarate + O-Phospho-4-hydroxy-L-threonine  (cytosol)
   Genes: WP_068921104.1

60. 4-Hydroxy-L-threonine synthase, EC 4.2.3.1
   H2O + O-Phospho-4-hydroxy-L-threonine → 4-Hydroxy-L-threonine + Phosphate  (cytosol)
   Genes: WP_068921630.1

61. 4-Hydroxy-L-threonine kinase, EC 2.7.1
   4-Hydroxy-L-threonine + ATP → ADP + H+ + O-Phospho-4-hydroxy-L-threonine  (cytosol)

62. S-adenosylmethione:2-demthylmenaquinole methyltransferase (menaquinone 8), EC 2.1.1.163
   2-Demethylmenaquinol 8 + S-Adenosyl-L-methionine → S-Adenosyl-L-homocysteine + H+ + Menaquinol 8  (cytosol)
   Genes: WP_068923640.1 or WP_068925159.1 or WP_068925598.1

63. 4-amino-2-methyl-5-phosphomethylpyrimidine synthetase
   5-amino-1-(5-phospho-D-ribosyl)imidazole + H2O → 4-Amino-2-methyl-5-phosphomethylpyrimidine + 2 Formate + 4 H+  (cytosol)
   Genes: WP_068923476.1

64. Phosphomethylpyrimidine kinase, EC 2.7.4.7
   4-Amino-2-methyl-5-phosphomethylpyrimidine + ATP → 2-Methyl-4-amino-5-hydroxymethylpyrimidine diphosphate + ADP  (cytosol)
   Genes: WP_068926500.1

65. 2-Methyl-4-amino-5-hydroxymethylpyrimidine diphosphatase
   2-Methyl-4-amino-5-hydroxymethylpyrimidine diphosphate + H2O → 4-Amino-2-methyl-5-phosphomethylpyrimidine + H+ + Phosphate  (cytosol)
   Genes: WP_068920511.1 or WP_084780548.1

66. 4-amino-2-methyl-5-phosphomethylpyrimidine synthetase
   5-amino-1-(5-phospho-D-ribosyl)imidazole + H2O + NAD+ → 4-Amino-2-methyl-5-phosphomethylpyrimidine + 2 Formate + 3 H+ + NADH  (cytosol)
   Genes: WP_068923476.1

67. Aspartate 1-decarboxylase, EC 4.1.1.15
   L-Aspartate + H+ → Beta-Alanine + CO2  (cytosol)
   Genes: WP_068928091.1 or WP_068928505.1

68. Pantothenate synthase, EC 6.3.2.1
   Beta-Alanine + ATP + (R)-Pantoate → AMP + H+ + (R)-Pantothenate + Diphosphate  (cytosol)
   Genes: WP_068928092.1

69. Pantothenate kinase, EC 2.7.1.33
   ATP + (R)-Pantothenate → D-4'-Phosphopantothenate + ADP + H+  (cytosol)
   Genes: WP_068921201.1 or WP_068928089.1

70. Phosphopantothenate-cysteine ligase, EC 6.3.2.5
   D-4'-Phosphopantothenate + CTP + L-Cysteine → N-((R)-4-Phosphopantothenoyl)-L-cysteine + CMP + H+ + Diphosphate  (cytosol)
   Genes: WP_068922650.1 or WP_068926056.1

71. Phosphopantothenoylcysteine decarboxylase, EC 4.1.1.36
   N-((R)-4-Phosphopantothenoyl)-L-cysteine + H+ → CO2 + Pantetheine 4'-phosphate  (cytosol)
   Genes: WP_068922650.1 or WP_068926056.1

72. Pantetheine-phosphate adenylyltransferase, EC 2.7.7.3
   ATP + H+ + Pantetheine 4'-phosphate → Dephospho-CoA + Diphosphate  (cytosol)
   Genes: WP_068926490.1

73. Dephospho-CoA kinase, EC 2.7.1.24
   ATP + Dephospho-CoA → ADP + CoA + H+  (cytosol)
   Genes: WP_068928642.1

74. L-aspartate oxidase, EC 1.5.99
   L-Aspartate + Fumarate → H+ + Iminoaspartate + Succinate  (cytosol)
   Genes: WP_068928090.1

75. Quinolinate synthase, EC 2.5.1.72
   Dihydroxyacetone phosphate + Iminoaspartate → 2 H2O + Phosphate + Quinolinate  (cytosol)
   Genes: WP_068928597.1

76. Nicotinate-nucleotide diphosphorylase (carboxylating), EC 2.4.2.19
   2 H+ + 5-Phospho-alpha-D-ribose 1-diphosphate + Quinolinate → CO2 + Nicotinate D-ribonucleotide + Diphosphate  (cytosol)

77. Biotin synthase (ala-L producing)
   L-Cysteine + Dethiobiotin → L-Alanine + Biotin + 2 H+  (cytosol)
   Genes: WP_068926835.1

78. Biotin synthase, EC 2.8.1.6
   Dethiobiotin + 2 Sulfur ⇌ Biotin + Hydrogen sulfide  (cytosol)
   Genes: WP_068926835.1

79. Cobinamide adenyltransferase, EC 2.5.1.17
   ATP + Cobinamide + H+ ⇌ Adenosyl cobinamide + Inorganic triphosphate  (cytosol)
   Genes: WP_068923999.1

80. Cob(I)alamin adenosyltransferase, EC 2.5.1.17
   ATP + Cob(I)alamin + H+ ⇌ Adenosylcobalamin + Inorganic triphosphate  (cytosol)
   Genes: WP_068923999.1

81. Cobinamide adenyltransferase
   ATP + Cobinamide + H2O → Adenosyl cobinamide + Phosphate + Diphosphate  (cytosol)

82. Cob(I)alamin adenosyltransferase, EC 2.5.1.17
   ATP + Cob(I)alamin + H2O → Adenosylcobalamin + Phosphate + Diphosphate  (cytosol)

83. 3,4-Dihydroxy-2-butanone-4-phosphate synthase, EC 4.1.99.12
   D-Ribulose 5-phosphate → 3,4-dihydroxy-2-butanone 4-phosphate + Formate + H+  (cytosol)

84. Riboflavin synthase, EC 2.5.1.78
   4-(1-D-Ribitylamino)-5-aminouracil + 3,4-dihydroxy-2-butanone 4-phosphate → 6,7-Dimethyl-8-(1-D-ribityl)lumazine + 2 H2O + Phosphate  (cytosol)
   Genes: WP_068922671.1 and WP_068922673.1

85. Riboflavin synthase, EC 2.5.1.9
   2 6,7-Dimethyl-8-(1-D-ribityl)lumazine → 4-(1-D-Ribitylamino)-5-aminouracil + Riboflavin  (cytosol)
   Genes: WP_068922671.1 and WP_068922673.1

86. Riboflavin kinase, EC 2.7.1.26
   ATP + Riboflavin → ADP + FMN + H+  (cytosol)
   Genes: WP_068924030.1 or WP_068928492.1

87. FMN adenylyltransferase, EC 2.7.7.2
   ATP + FMN + H+ → FAD + Diphosphate  (cytosol)
   Genes: WP_068928492.1

88. FMN reductase, EC 1.5.1.42
   FMN + H+ + NADH → Reduced FMN + NAD+  (cytosol)
   Genes: WP_068922058.1 or WP_068923646.1 or WP_068923934.1

89. FMN reductase, EC 1.5.1.39
   FMN + H+ + NADPH → Reduced FMN + NADP+  (cytosol)
   Genes: WP_068923646.1 or WP_068923934.1

90. 2 3 dihydroxybenzoylserine hydrolase
   2,3-dihydroxybenzoylserine + H2O → 2,3-Dihydroxybenzoate + H+ + L-Serine  (cytosol)

91. 2,3-dihydro-2,3-dihydroxybenzoate dehydrogenase, EC 1.3.1.28
   2,3-Dihydro-2,3-dihydroxybenzoate + NAD+ ⇌ 2,3-Dihydroxybenzoate + H+ + NADH  (cytosol)
   Genes: WP_068923340.1 or WP_068925902.1 or WP_084780628.1

92. 2,3-dihydroxybenzoate adenylate synthase, EC 2.7.7.58
   2,3-Dihydroxybenzoate + ATP + H+ → (2,3-Dihydroxybenzoyl)adenylate + Diphosphate  (cytosol)
   Genes: WP_068925906.1

93. Enterochelin synthase
   3 (2,3-Dihydroxybenzoyl)adenylate + 3 L-seryl-AMP → 6 AMP + Enterochelin + 9 H+  (cytosol)
   Genes: WP_068922435.1 or WP_068926356.1

94. Enterochelin synthase
   3 (2,3-Dihydroxybenzoyl)adenylate + 3 L-seryl-AMP → 6 AMP + Enterochelin + 6 H+  (cytosol)
   Genes: WP_068926356.1

95. (L-seryl)adenylate synthase
   ATP + H+ + L-Serine ⇌ Diphosphate + L-seryl-AMP  (cytosol)
   Genes: WP_068926189.1 or WP_084780063.1

96. Erythrose 4-phosphate dehydrogenase, EC 1.2.1.72
   D-Erythrose 4-phosphate + H2O + NAD+ ⇌ 4-Phospho-D-erythronate + 2 H+ + NADH  (cytosol)

97. Erythronate 4-phosphate (4per) dehydrogenase, EC 1.1.1.290
   4-Phospho-D-erythronate + NAD+ ⇌ H+ + NADH + 2-Oxo-3-hydroxy-4-phosphobutanoate  (cytosol)

98. Glutathione hydralase (periplasmic), EC 3.4.19, 3.4.19.13
   Reduced glutathione + H2O → Cys-Gly + L-Glutamate  (periplasm)
   Genes: WP_084780891.1

99. GTP cyclohydrolase I, EC 3.5.4.16
   GTP + H2O → 2-Amino-4-hydroxy-6-(erythro-1,2,3-trihydroxypropyl)dihydropteridine triphosphate + Formate + H+  (cytosol)
   Genes: WP_068928102.1

100. Dihydroneopterin triphosphate pyrophosphatase, EC 3.6.1.67
   2-Amino-4-hydroxy-6-(erythro-1,2,3-trihydroxypropyl)dihydropteridine triphosphate + H2O → Dihydroneopterin monophosphate + H+ + Diphosphate  (cytosol)
   Genes: WP_068923409.1 or WP_068926732.1 or WP_068927095.1 or WP_068929036.1 or WP_084780548.1

101. Dihydroneopterin monophosphate dephosphorylase, EC 3.6.1.-
   Dihydroneopterin monophosphate + H2O → Dihydroneopterin + Phosphate  (cytosol)
   Genes: WP_068922576.1 or WP_068929036.1 or WP_084779659.1 or WP_084780548.1

102. Dihydroneopterin aldolase reversible, EC 4.1.2.25
   Dihydroneopterin ⇌ 6-hydroxymethyl dihydropterin + Glycolaldehyde  (cytosol)
   Genes: WP_084780821.1

103. 6-hydroxymethyl-dihydropterin pyrophosphokinase, EC 2.7.6.3
   6-hydroxymethyl dihydropterin + ATP → 6-hydroxymethyl-dihydropterin pyrophosphate + AMP + H+  (cytosol)

104. GTP cyclohydrolase II (25drapp), EC 3.5.4.25
   GTP + 3 H2O → 2,5-Diamino-6-(ribosylamino)-4-(3H)-pyrimidinone 5'-phosphate + Formate + 2 H+ + Diphosphate  (cytosol)

105. Diaminohydroxyphosphoribosylaminopryrimidine deaminase (25drapp), EC 3.5.4.26
   2,5-Diamino-6-(ribosylamino)-4-(3H)-pyrimidinone 5'-phosphate + H+ + H2O → 5-Amino-6-(5'-phosphoribosylamino)uracil + Ammonium  (cytosol)
   Genes: WP_068922670.1

106. 5-amino-6-(5-phosphoribosylamino)uracil reductase, EC 1.1.1.193
   5-Amino-6-(5'-phosphoribosylamino)uracil + H+ + NADPH → 5-Amino-6-(5'-phosphoribitylamino)uracil + NADP+  (cytosol)
   Genes: WP_068922670.1 or WP_068924833.1

107. Pyrimidine phosphatase, EC 3.1.3.-
   5-Amino-6-(5'-phosphoribitylamino)uracil + H2O → 4-(1-D-Ribitylamino)-5-aminouracil + Phosphate  (cytosol)

108. GTP diphosphokinase, EC 2.7.6.5
   ATP + GTP → AMP + Guanosine 3'-diphosphate 5'-triphosphate + H+  (cytosol)
   Genes: WP_068924227.1 or WP_084780748.1

109. Guanosine 3'-diphosphate 5'-triphosphate 3'-diphosphatase, EC 3.1.7.2
   Guanosine 3'-diphosphate 5'-triphosphate + H2O → GTP + Diphosphate  (cytosol)
   Genes: WP_068927267.1

110. Guanosine-5'-triphosphate,3'-diphosphate diphosphatase, EC 3.6.1.40
   Guanosine 3'-diphosphate 5'-triphosphate + H2O → H+ + Phosphate + Guanosine 3',5'-bis(diphosphate)  (cytosol)
   Genes: WP_068927260.1

111. Guanosine-3',5'-bis(diphosphate) 3'-diphosphatase, EC 3.1.7.2
   H2O + Guanosine 3',5'-bis(diphosphate) → GDP + Diphosphate  (cytosol)
   Genes: WP_068927267.1

112. Hydroxyethylthiazole kinase, EC 2.7.1.50
   4-Methyl-5-(2-hydroxyethyl)-thiazole + ATP → 4-Methyl-5-(2-phosphoethyl)-thiazole + ADP + H+  (cytosol)

113. Hydroxymethylpyrimidine kinase (ATP), EC 2.7.1.49
   4-Amino-5-hydroxymethyl-2-methylpyrimidine + ATP → 4-Amino-2-methyl-5-phosphomethylpyrimidine + ADP + H+  (cytosol)
   Genes: WP_068926500.1 or WP_084780516.1

114. Isochorismate synthase, EC 5.4.4.2
   Chorismate ⇌ Isochorismate  (cytosol)
   Genes: WP_068923509.1 or WP_068925904.1

115. Isochorismatase, EC 3.3.2.1
   H2O + Isochorismate → 2,3-Dihydro-2,3-dihydroxybenzoate + Pyruvate  (cytosol)

116. Lipoyl(octanoyl) transferase
   H+ + Octanoyl-ACP (n-C8:0ACP) → Acyl carrier protein + Octanoate (protein bound)  (cytosol)
   Genes: WP_068920925.1

117. Lipoate synthase
   [4Fe-4S] iron-sulfur cluster + 2 S-Adenosyl-L-methionine + H+ + NAD+ + Octanoate (protein bound) → [2Fe-2S] iron-sulfur cluster + 2 5'-Deoxyadenosine + 2 Fe2+ + Lipoate (protein bound) + 2 L-Methionine + NADH  (cytosol)
   Genes: WP_068922532.1

118. Biotin synthase
   [2Fe-2S] iron-sulfur cluster + S-Adenosyl-L-methionine + Dethiobiotin → [2Fe-1S] desulfurated iron-sulfur cluster + Biotin + 5'-Deoxyadenosine + H+ + L-Methionine  (cytosol)

119. ISC [2Fe-2S] regeneration
   [2Fe-1S] desulfurated iron-sulfur cluster + IscS with bound sulfur + IscU scaffold protein → 4 H+ + IscS sulfur acceptor protein + IscU with bound [2Fe-2S] cluster  (cytosol)
   Genes: WP_068924112.1 and WP_084781087.1

120. ISC Cysteine desulfuration
   L-Cysteine + IscS sulfur acceptor protein → L-Alanine + IscS with bound sulfur  (cytosol)
   Genes: WP_068923317.1 or WP_084781087.1

121. ISC [2Fe-2S] Synthesis II
   FADH2 + 2 Fe2+ + 2 IscS with bound sulfur + IscU with bound [2Fe-2S] cluster → FAD + 6 H+ + 2 IscS sulfur acceptor protein + IscU with two bound [2Fe-2S] clusters  (cytosol)
   Genes: WP_068924112.1 and WP_084781087.1

122. ISC [4Fe-4S] Reduction
   FADH2 + 2 H+ + IscU with two bound [2Fe-2S] clusters → FAD + IscU with bound [4Fe-4S] cluster  (cytosol)
   Genes: WP_068924112.1 and WP_084781087.1

123. ISC [4Fe-4S] Transfer
   4 H+ + IscU with bound [4Fe-4S] cluster → [4Fe-4S] iron-sulfur cluster + IscU scaffold protein  (cytosol)
   Genes: WP_068924112.1 and WP_084781087.1

124. ISC [2Fe-2S] Transfer
   4 H+ + IscU with bound [2Fe-2S] cluster → [2Fe-2S] iron-sulfur cluster + IscU scaffold protein  (cytosol)
   Genes: WP_068924112.1 and WP_084781087.1

125. 5'-deoxyadenosine nuclosidase
   5'-Deoxyadenosine + H2O → 5'-deoxyribose + Adenine  (cytosol)

126. 3-methyl-2-oxobutanoate hydroxymethyltransferase, EC 2.1.2.11
   3-Methyl-2-oxobutanoate + H2O + 5,10-Methylenetetrahydrofolate → 2-Dehydropantoate + 5,6,7,8-Tetrahydrofolate  (cytosol)
   Genes: WP_068922498.1

127. 2-dehydropantoate 2-reductase, EC 1.1.1.169
   2-Dehydropantoate + H+ + NADPH → NADP+ + (R)-Pantoate  (cytosol)
   Genes: WP_068929083.1 or WP_068929130.1

128. NAD diphosphatase, EC 3.6.1.9
   H2O + NAD+ → AMP + 2 H+ + NMN  (cytosol)
   Genes: WP_068926605.1 or WP_084781089.1

129. NMN nucleosidase, EC 3.2.2.14
   H2O + NMN → H+ + Nicotinamide + Alpha-D-Ribose 5-phosphate  (cytosol)

130. Nicotinamidase, EC 3.5.1.19
   H2O + Nicotinamide → Nicotinate + Ammonium  (cytosol)
   Genes: WP_068921689.1 or WP_068925628.1 or WP_068927651.1

131. NAD kinase, EC 2.7.1.23
   ATP + NAD+ → ADP + H+ + NADP+  (cytosol)
   Genes: WP_068924185.1

132. NAD synthase (nh3), EC 6.3.1.5
   ATP + Deamino-NAD+ + Ammonium → AMP + H+ + NAD+ + Diphosphate  (cytosol)
   Genes: WP_068922505.1 or WP_068924145.1

133. Ribosylnicotinamide kinase, EC 2.7.1.22
   ATP + N Ribosylnicotinamide C11H15N2O5 → ADP + H+ + NMN  (cytosol)
   Genes: WP_068928544.1

Genes: WP_068920511.1, WP_084780548.1, WP_068921630.1, WP_068924215.1, WP_068920482.1, WP_068924317.1, WP_068925733.1, WP_068923640.1, WP_068925159.1, WP_068925598.1, WP_068927049.1, WP_068923476.1, WP_068922670.1, WP_068924833.1, WP_068928091.1, WP_068928505.1, WP_068928090.1, WP_068926835.1, WP_068923999.1, WP_068927319.1, WP_068922064.1, WP_084780869.1, WP_068923340.1, WP_068925902.1, WP_084780628.1, WP_068925906.1, WP_068924271.1, WP_068925724.1, WP_068921968.1, WP_084780821.1, WP_068923053.1, WP_068928101.1, WP_068920784.1, WP_068922633.1, WP_084780161.1, WP_068922783.1, WP_068927114.1, WP_068922576.1, WP_068929036.1, WP_084779659.1, WP_068923409.1, WP_068926732.1, WP_068927095.1, WP_068928642.1, WP_068929083.1, WP_068929130.1, WP_068921859.1, WP_068924901.1, WP_068922435.1, WP_068926356.1, WP_068921875.1, WP_068925106.1, WP_068928492.1, WP_068922058.1, WP_068923646.1, WP_068923934.1, WP_068923795.1, WP_068924007.1, WP_084779493.1, WP_068927267.1, WP_068923321.1, WP_068920754.1, WP_084780660.1, WP_068923676.1, WP_068927178.1, WP_084780578.1, WP_084780891.1, WP_068928102.1, WP_068927260.1, WP_068924227.1, WP_084780748.1, WP_084780858.1, WP_068926500.1, WP_084780516.1, WP_068928681.1, WP_068924112.1, WP_084781087.1, WP_068923509.1, WP_068925904.1, WP_068923317.1, WP_068928245.1, WP_068920925.1, WP_068922532.1, WP_068921860.1, WP_068921075.1, WP_084779577.1, WP_068922498.1, WP_068926605.1, WP_084781089.1, WP_068924185.1, WP_068922505.1, WP_068924145.1, WP_068921689.1, WP_068925628.1, WP_068927651.1, WP_068928044.1, WP_068926724.1, WP_068921104.1, WP_068923492.1, WP_068928092.1, WP_084779537.1, WP_068921201.1, WP_068928089.1, WP_068920757.1, WP_068922650.1, WP_068926056.1, WP_068923302.1, WP_068924851.1, WP_068926490.1, WP_068928597.1, WP_068924030.1, WP_068922671.1, WP_068922673.1, WP_068928544.1, WP_068926189.1, WP_084780063.1, WP_068924413.1, WP_084779997.1, WP_068925823.1, WP_068923229.1, WP_084780084.1, WP_068923398.1, WP_068928792.1, WP_068921474.1, WP_084780939.1, WP_084780941.1, WP_068922599.1, WP_068926901.1, WP_068926504.1, WP_084779903.1, WP_068920756.1, WP_084780222.1, WP_084780406.1